A KEGG organism pathway
Organism: Brachyistius frenatus (kelp perch) (Eukaryotes > Animals > Fishes > other Teleostei)
The steps and any description are KEGG's general ones. This genome's genes are matched to them by orthology.

## Interactions and regulation (reference wiring, genes placed by orthology)
  Key: -> activation, -| inhibition, => induced expression, =| repressed expression, --- binding, -+- dissociation, ..> indirect effect, -/- lost interaction, ... state change.
  138616324 [AMFR] -> the complex of uba52 group (uba52, rps27a, ubb, 138622330 [UBB_C]) + mfn1b group (mfn1b, mfn2, rhot1b, rhot1a, rhot2, fkbp8, fkbp16, tomm70, 138635390 [MFN1]) (ubiquitination)
  smurf2/smurf1/138630794 [SMURF] -> the complex of uba52 group + mfn1b group (ubiquitination)
  traf2b/138622609 [TRAF2]/138623033 [TRAF2] -> the complex of uba52 group + mfn1b group (ubiquitination)
  marchf5/marchf5l -> the complex of uba52 group + mfn1b group (ubiquitination)
  ambra1b -> pink1; huwe1
  pink1 -> bcl2l1/138629882 [BCL2L1] (phosphorylation)
  bcl2l1/138629882 [BCL2L1] -| pgam5
  pgam5 -| fundc1/138620831 [FUNDC1] (dephosphorylation)
  fundc1/138620831 [FUNDC1] --- gabarapl2 group (gabarapl2, map1lc3cl, map1lc3c, map1lc3a, map1lc3b, 138619342 [GABARAP], 138631168 [GABARAP], 138635428 [GABARAP])
  huwe1 -> the complex of uba52 group + mfn1b group (ubiquitination)
  the complex of pink1 + tomm40/tomm40l/138634790 [TOM40] + tomm70 + tomm20b/tomm20a + tomm7 -> siah1; arih1; becn1
  the complex of pink1 + tomm40/tomm40l/138634790 [TOM40] + tomm70 + tomm20b/tomm20a + tomm7 -> prkn (phosphorylation)
  arih1 -> the complex of uba52 group + mfn1b group (ubiquitination)
  siah1 -> the complex of uba52 group + mfn1b group (ubiquitination)
  prkn -> the complex of uba52 group + mfn1b group (ubiquitination)
  prkn -| mfn2
  mul2/mul1/mul3 -> the complex of uba52 group + mfn1b group (ubiquitination)
  tbk1 -> sqstm1; calcoco2; optn (phosphorylation)
  calcoco2 --- gabarapl2 group
  sqstm1 --- gabarapl2 group
  optn --- gabarapl2 group
  usp8 -> prkn
  138621901 [USP15] -| mfn1b group
  mfn1b group --- tax1bp1b/tax1bp1a; sqstm1; calcoco2; optn; nbr1a/nbr1b
  tax1bp1b/tax1bp1a --- gabarapl2 group
  nbr1a/nbr1b --- gabarapl2 group
  usp30 -| mfn1b group
  csnk2a2b group (csnk2a2b, csnk2a2a, csnk2b, 138619601 [CSNK2A], 138632875 [CSNK2A], 138619598 [CSNK2B]) -| fundc1/138620831 [FUNDC1] (phosphorylation)
  src/138616631 [SRC] -| fundc1/138620831 [FUNDC1] (phosphorylation)
  ulk1b/ulk1a -> fundc1/138620831 [FUNDC1]; 138617653 [BNIP3]/138630976 [BNIP3]; bnip3la/bnip3lb (phosphorylation)
  bnip3la/bnip3lb --- gabarapl2 group
  138617653 [BNIP3]/138630976 [BNIP3] --- gabarapl2 group
  eif2ak3 -> eif2s1b (phosphorylation)
  eif2s1b -> atf4a/atf4b
  atf4a/atf4b => prkn
  kras group (kras, mrasa, rras2, rras, 138622813 [HRAS], 138622380 [KRAS]) -> epas1a/hif1aa/hif1al (indirect effect)
  epas1a/hif1aa/hif1al => 138617653 [BNIP3]/138630976 [BNIP3]; bnip3la/bnip3lb
  mapk10 group (mapk10, mapk8a, mapk8b, mapk9) -> jun/june/138635677 [JUN] (phosphorylation)
  e2f1 => 138617653 [BNIP3]/138630976 [BNIP3]
  rela =| 138617653 [BNIP3]/138630976 [BNIP3]
  fkbp8/fkbp16 --- gabarapl2 group
  mul2/mul1/mul3 --- gabarapl2 group
  samm50/138615264 [SAM50] --- gabarapl2 group
  nlrx1 --- gabarapl2 group
  mtx3/mtx2/138637169 [MTX] --- gabarapl2 group
  sp1 => bnip3la/bnip3lb
  tp53 => bnip3la/bnip3lb
  rabgef1l/rabgef1/138621384 [RABGEF1] -> rab5aa group (rab5aa, rab5ab, rab5b, rab5c, 138617074 [RAB5C])
  the complex of mon1bb/mon1a + ccz1 -> 138626309 [RAB7A]/138629436 [RAB7A]/138629899 [RAB7A]
  prkn -> mitfb/mitfa; tfe3b/138631536 [TFE3] (indirect effect)
  fis1 -> tbc1d15/tbc1d17/138619621 [TBC1D15]
  tbc1d15/tbc1d17/138619621 [TBC1D15] -> 138626309 [RAB7A]/138629436 [RAB7A]/138629899 [RAB7A]

## Genes
  138622813: GTPase HRas [K02833]
  uba52 (138623103): (RefSeq) ubiquitin-ribosomal protein eL40 fusion protein [K02927]
  rps27a (138637024): (RefSeq) ubiquitin-ribosomal protein eS31 fusion protein [K02977]
  138619601: casein kinase II subunit alpha [K03097; EC 2.7.11.1]
  csnk2a2b (138630677): casein kinase II subunit alpha [K03097; EC 2.7.11.1]
  138632875: casein kinase II subunit alpha [K03097; EC 2.7.11.1]
  csnk2a2a (138636525): casein kinase II subunit alpha [K03097; EC 2.7.11.1]
  csnk2b (138617541): casein kinase II subunit beta [K03115]
  138619598: casein kinase II subunit beta [K03115]
  138622609: TNF receptor-associated factor 2-like isoform X1 [K03173; EC 2.3.2.27]
  138623033: TNF receptor-associated factor 2-like [K03173; EC 2.3.2.27]
  traf2b (138630731): (RefSeq) TNF receptor-associated factor 2 [K03173; EC 2.3.2.27]
  eif2s1b (138626722): (RefSeq) eukaryotic translation initiation factor 2 subunit 1b [K03237]
  atf4a (138615745): cyclic AMP-dependent transcription factor ATF-4 [K04374]
  atf4b (138622536): cyclic AMP-dependent transcription factor ATF-4 [K04374]
  mapk10 (138628049): mitogen-activated protein kinase 8/9/10 (c-Jun N-terminal kinase) [K04440; EC 2.7.11.24]
  mapk8a (138632370): mitogen-activated protein kinase 8/9/10 (c-Jun N-terminal kinase) [K04440; EC 2.7.11.24]
  mapk8b (138633257): mitogen-activated protein kinase 8/9/10 (c-Jun N-terminal kinase) [K04440; EC 2.7.11.24]
  mapk9 (138633657): mitogen-activated protein kinase 8/9/10 (c-Jun N-terminal kinase) [K04440; EC 2.7.11.24]
  jun (138618793): transcription factor AP-1 [K04448]
  june (138634813): transcription factor AP-1 [K04448]
  138635677: transcription factor AP-1 [K04448]
  tp53 (138635425): tumor protein p53 [K04451]
  siah1 (138631741): (RefSeq) E3 ubiquitin-protein ligase Siah1 isoform X1 [K04506; EC 2.3.2.27]
  prkn (138635989): (RefSeq) E3 ubiquitin-protein ligase parkin isoform X1 [K04556; EC 2.3.2.31]
  bcl2l1 (138626617): Bcl-2-like 1 (apoptosis regulator Bcl-X) [K04570]
  138629882: Bcl-2-like 1 (apoptosis regulator Bcl-X) [K04570]
  smurf2 (138622441): (RefSeq) E3 ubiquitin-protein ligase SMURF2 [K04678; EC 2.3.2.26]
  smurf1 (138622521): (RefSeq) E3 ubiquitin-protein ligase SMURF1 isoform X1 [K04678; EC 2.3.2.26]
  138630794: E3 ubiquitin-protein ligase SMURF2-like [K04678; EC 2.3.2.26]
  sp1 (138616551): transcription factor Sp1 [K04684]
  rela (138630946): transcription factor p65 [K04735]
  tbk1 (138634020): (RefSeq) serine/threonine-protein kinase TBK1 [K05410; EC 2.7.11.10]
  pink1 (138628095): (RefSeq) serine/threonine-protein kinase PINK1, mitochondrial [K05688; EC 2.7.11.1]
  138616631: proto-oncogene tyrosine-protein kinase Src-like isoform X1 [K05704; EC 2.7.10.2]
  src (138628096): (RefSeq) proto-oncogene tyrosine-protein kinase Src isoform X1 [K05704; EC 2.7.10.2]
  mfn2 (138614787): (RefSeq) mitofusin-2 [K06030; EC 3.6.5.-]
  138615264: outer membrane protein insertion porin family [K07277]
  samm50 (138619150): outer membrane protein insertion porin family [K07277]
  138622380: GTPase KRas [K07827]
  kras (138622845): (RefSeq) GTPase KRas [K07827]
  rras2 (138620419): Ras-related protein R-Ras2 [K07830]
  rras (138627713): Ras-related protein R-Ras2 [K07830]
  mrasa (138621089): Ras-related protein M-Ras [K07831]
  rhot1b (138620234): mitochondrial Rho GTPase 1 [K07870; EC 3.6.5.-]
  rhot1a (138629616): mitochondrial Rho GTPase 1 [K07870; EC 3.6.5.-]
  rhot2 (138616895): mitochondrial Rho GTPase 2 [K07871; EC 3.6.5.-]
  rab5aa (138619688): (RefSeq) RAB5A, member RAS oncogene family, a [K07887]
  rab5ab (138633876): (RefSeq) RAB5A, member RAS oncogene family, b [K07887]
  rab5b (138636696): (RefSeq) ras-related protein Rab-5B [K07888]
  138617074: ras-related protein Rab-5C-like [K07889]
  rab5c (138627002): (RefSeq) ras-related protein Rab-5C [K07889]
  138626309: ras-related protein rab7 [K07897; EC 3.6.5.2]
  138629436: ras-related protein rab7-like [K07897; EC 3.6.5.2]
  138629899: ras-related protein rab7 [K07897; EC 3.6.5.2]
  epas1a (138629416): hypoxia-inducible factor 1 alpha [K08268]
  hif1aa (138630546): hypoxia-inducible factor 1 alpha [K08268]
  hif1al (138632594): hypoxia-inducible factor 1 alpha [K08268]
  becn1 (138617067): (RefSeq) beclin-1 isoform X1 [K08334]
  138619342: gamma-aminobutyric acid receptor-associated protein-like 1 [K08341]
  gabarapl2 (138630138): (RefSeq) gamma-aminobutyric acid receptor-associated protein-like 2 [K08341]
  138631168: gamma-aminobutyric acid receptor-associated protein-like 2 [K08341]
  138635428: gamma-aminobutyric acid receptor-associated protein [K08341]
  ubb (138622009): (RefSeq) polyubiquitin-C [K08770]
  138622330: polyubiquitin-C [K08770]
  eif2ak3 (138633362): eukaryotic translation initiation factor 2-alpha kinase 3 [K08860; EC 2.7.11.1]
  tfe3b (138629924): transcription factor E3 [K09105]
  138631536: transcription factor E3 [K09105]
  foxo6b (138628443): forkhead box protein O3 [K09408]
  foxo3a (138628574): forkhead box protein O3 [K09408]
  foxo3b (138634633): forkhead box protein O3 [K09408]
  mitfb (138624316): microphthalmia-associated transcription factor [K09455]
  mitfa (138630319): microphthalmia-associated transcription factor [K09455]
  fkbp8 (138618896): FK506-binding protein 8 [K09574; EC 5.2.1.8]
  fkbp16 (138626789): FK506-binding protein 8 [K09574; EC 5.2.1.8]
  map1lc3cl (138618450): (RefSeq) microtubule-associated proteins 1A/1B light chain 3C [K10435]
  map1lc3c (138629887): (RefSeq) microtubule-associated proteins 1A/1B light chain 3C [K10435]
  map1lc3a (138630039): (RefSeq) microtubule-associated proteins 1A/1B light chain 3A [K10435]
  map1lc3b (138630666): (RefSeq) microtubule-associated proteins 1A/1B light chain 3B [K10435]
  huwe1 (138615122): (RefSeq) E3 ubiquitin-protein ligase HUWE1 isoform X1 [K10592; EC 2.3.2.26]
  138616324: E3 ubiquitin-protein ligase AMFR-like isoform X1 [K10636; EC 2.3.2.36]
  marchf5 (138615986): (RefSeq) E3 ubiquitin-protein ligase MARCHF5 [K10660; EC 2.3.2.27]
  marchf5l (138622319): (RefSeq) E3 ubiquitin-protein ligase MARCHF5 [K10660; EC 2.3.2.27]
  tomm40 (138624023): mitochondrial import receptor subunit TOM40 [K11518]
  tomm40l (138634174): mitochondrial import receptor subunit TOM40 [K11518]
  138634790: mitochondrial import receptor subunit TOM40 [K11518]
  usp8 (138625060): (RefSeq) ubiquitin carboxyl-terminal hydrolase 8 isoform X1 [K11839; EC 3.4.19.12]
  usp30 (138627272): (RefSeq) ubiquitin carboxyl-terminal hydrolase 30 isoform X1 [K11851; EC 3.4.19.12]
  arih1 (138626736): (RefSeq) E3 ubiquitin-protein ligase arih1 isoform X1 [K11968; EC 2.3.2.31]
  nlrx1 (138635153): NLR family member X1 [K12653]
  vcp (138627190): (RefSeq) transitional endoplasmic reticulum ATPase [K13525]
  138630303: transitional endoplasmic reticulum ATPase [K13525]
  sqstm1 (138614244): (RefSeq) sequestosome-1 [K14381]
  138617653: BCL2/adenovirus E1B 19 kDa protein-interacting protein 3-like [K15464]
  138630976: BCL2/adenovirus E1B 19 kDa protein-interacting protein 3 [K15464]
  bnip3la (138621587): (RefSeq) BCL2 interacting protein 3 like a [K15465]
  bnip3lb (138624792): (RefSeq) BCL2 interacting protein 3 like b isoform X1 [K15465]
  pgam5 (138625589): serine/threonine-protein phosphatase PGAM5 [K15637; EC 3.1.3.16]
  mul2 (138625353): (RefSeq) mitochondrial ubiquitin ligase activator of nfkb 1-A isoform X1 [K15688; EC 2.3.2.27]
  mul1 (138628114): (RefSeq) mitochondrial ubiquitin ligase activator of NFKB 1 [K15688; EC 2.3.2.27]
  mul3 (138628382): (RefSeq) mitochondrial ubiquitin ligase activator of nfkb 1-A [K15688; EC 2.3.2.27]
  e2f1 (138618295): transcription factor E2F1 [K17454]
  tomm70 (138624159): mitochondrial import receptor subunit TOM70 [K17768]
  tomm20b (138614181): mitochondrial import receptor subunit TOM20 [K17770]
  tomm20a (138616067): mitochondrial import receptor subunit TOM20 [K17770]
  tomm7 (138618851): (RefSeq) mitochondrial import receptor subunit TOM7 homolog [K17771]
  mtx3 (138627313): metaxin [K17776]
  mtx2 (138629284): metaxin [K17776]
  138637169: metaxin [K17776]
  atg9b (138617302): (RefSeq) autophagy-related protein 9B isoform X1 [K17907]
  atg9a (138625928): (RefSeq) autophagy-related protein 9A [K17907]
  fis1 (138633009): mitochondrial fission 1 protein [K17969]
  ambra1b (138636440): (RefSeq) activating molecule in BECN1-regulated autophagy protein 1B [K17985]
  138620831: FUN14 domain-containing protein 1 isoform X1 [K17986]
  fundc1 (138628834): (RefSeq) FUN14 domain-containing protein 1 isoform X1 [K17986]
  nbr1a (138624417): (RefSeq) LOW QUALITY PROTEIN: NBR1 autophagy cargo receptor a [K17987]
  nbr1b (138634826): (RefSeq) next to BRCA1 gene 1 protein isoform X1 [K17987]
  tbc1d17 (138627007): (RefSeq) TBC1 domain family member 17 [K19945]
  optn (138621799): (RefSeq) optineurin [K19946]
  138621384: rab5 GDP/GTP exchange factor-like isoform X1 [K20131]
  rabgef1l (138625416): (RefSeq) RAB guanine nucleotide exchange factor (GEF) 1, like [K20131]
  rabgef1 (138627336): (RefSeq) rab5 GDP/GTP exchange factor [K20131]
  138619621: TBC1 domain family member 15 [K20168]
  tbc1d15 (138631725): (RefSeq) TBC1 domain family member 15 isoform X1 [K20168]
  mon1bb (138616478): (RefSeq) vacuolar fusion protein MON1 homolog B [K20195]
  mon1a (138630011): (RefSeq) vacuolar fusion protein MON1 homolog A [K20195]
  138621901: ubiquitin carboxyl-terminal hydrolase 15-like isoform X1 [K21343; EC 3.4.19.12]
  tax1bp1b (138619577): (RefSeq) tax1-binding protein 1 homolog B isoform X1 [K21347]
  tax1bp1a (138621284): (RefSeq) tax1-binding protein 1 homolog A isoform X1 [K21347]
  calcoco2 (138624382): (RefSeq) calcium-binding and coiled-coil domain-containing protein 2 isoform X1 [K21348]
  mfn1b (138618796): mitofusin 1 [K21356; EC 3.6.5.-]
  138635390: mitofusin 1 [K21356; EC 3.6.5.-]
  ulk1b (138624110): (RefSeq) serine/threonine-protein kinase ULK1 isoform X1 [K21357; EC 2.7.11.1]
  ulk1a (138625655): (RefSeq) serine/threonine-protein kinase ULK1a isoform X1 [K21357; EC 2.7.11.1]
  ccz1 (138616813): (RefSeq) vacuolar fusion protein CCZ1 homolog [K27045]

Name of this pathway: Mitophagy - animal - Brachyistius frenatus (kelp perch)
KEGG pathway bfre04137
Class: Cellular Processes > Transport and catabolism

Mitochondria act as the energy powerhouse of the cell, and are essential for eukaryotic cells to grow and function normally. However, deleterious byproducts of oxidative phosphorylation process called reactive oxidative species (ROS) lead to mitochondrial dysfunction. If the damage is too excessive to be repaired, such mitochondria are selectively recognized and targeted for degradation by a specific mode of autophagy, termed mitophagy. The loss of the mitochondrial membrane potential can induce mitophagy, involving the kinase PINK1 and the E3 ligase Parkin. PINK1 serves as the sensor for the mitochondrial depolarization and recruits Parkin, followed by ubiquitin-dependent recruitment of mitophagy receptors. There are also several PINK1/Parkin-independent mitophagy pathways, in which a group of LIR-containing receptors are required in response to different stimuli. Mitophagy contributes to the maintenance of a healthy mitochondrial network and the prevention of programmed cell death.
